Arginine and proline metabolism in Pseudoalteromonas phenolica KCTC 12086
Subsystem of EMBL GEMs Pseudoalteromonas phenolica KCTC 12086, a genome-scale metabolic model of Pseudoalteromonas phenolica KCTC 12086. It holds 39 reactions and 44 genes.
The model file names no subsystems; reactions are grouped by the subsystem or pathway that their identifiers have in BiGG, VMH, KEGG or MetaCyc, so a group may be only a fragment of its pathway.

- N2-Acetyl-L-ornithine + H2O → Acetate + Ornithine in the cytosol. Acetylornithine deacetylase (EC 3.5.1.16), encoded by WP_058031084.1.
- Carbamoyl phosphate + Ornithine ⇌ L-Citrulline + H+ + Phosphate in the cytosol. Ornithine carbamoyltransferase (EC 2.1.3.3), encoded by WP_058031081.1.
- L-Aspartate + ATP + L-Citrulline → AMP + N(omega)-(L-Arginino)succinate + H+ + Diphosphate in the cytosol. Argininosuccinate synthase (EC 6.3.4.5), encoded by WP_058031079.1 or WP_058031080.1.
- N(omega)-(L-Arginino)succinate ⇌ L-Arginine + Fumarate in the cytosol. Argininosuccinate lyase (EC 4.3.2.1), encoded by WP_058031079.1.
- L-Arginine + H+ → Agmatine + CO2 in the cytosol. Arginine decarboxylase (EC 4.1.1.19), encoded by WP_058031324.1 or WP_058031634.1.
- Agmatine + H2O → Putrescine + Urea in the cytosol. Agmatinase (EC 3.5.3.11), encoded by WP_058031633.1 or WP_058032592.1.
- S-Adenosylmethioninamine + Putrescine → 5-Methylthioadenosine + H+ + Spermidine in the cytosol. Spermidine synthase (EC 2.5.1.16), encoded by WP_058031325.1 or WP_083496500.1.
- 5-Methylthioadenosine + H2O → 5-Methylthio-D-ribose + Adenine in the cytosol. Methylthioadenosine nucleosidase (EC 3.2.2.9), encoded by WP_058030921.1.
- 5-Methylthio-D-ribose + ATP → ADP + H+ + 5-Methylthio-5-deoxy-D-ribose 1-phosphate in the cytosol. 5-methylthioribose kinase (EC 2.7.1.100), encoded by WP_058028480.1.
- 5-Methylthio-5-deoxy-D-ribose 1-phosphate ⇌ 5-Methylthio-5-deoxy-D-ribulose 1-phosphate in the cytosol. 5-methylthioribose-1-phosphate isomerase (EC 5.3.1.23), encoded by WP_058028481.1.
- 5-Methylthio-5-deoxy-D-ribulose 1-phosphate → H2O + 2,3-diketo-5-methylthio-1-phosphopentane in the cytosol. 5-Methylthio-5-deoxy-D-ribulose 1-phosphate dehydratase (EC 4.2.1.109), encoded by WP_058028486.1.
- 3 H2O + 2,3-diketo-5-methylthio-1-phosphopentane → Formate + 6 H+ + Phosphate + 2-keto-4-methylthiobutyrate in the cytosol. 2 3 diketo 5 methylthio 1 phosphopentane degradation reaction, no gene assigned.
- L-Glutamate + 2-keto-4-methylthiobutyrate → 2-Oxoglutarate + L-Methionine in the cytosol. 2-keto-4-methylthiobutyrate transamination (EC 2.6.1.5, 2.6.1.57), no gene assigned.
- N2-Acetyl-L-ornithine + 2-Oxoglutarate ⇌ N-Acetyl-L-glutamate 5-semialdehyde + L-Glutamate in the cytosol. Acetylornithine transaminase (EC 2.6.1.11), encoded by WP_058031124.1 or WP_058032469.1.
- N-Acetyl-L-glutamate 5-semialdehyde + NADP+ + Phosphate ⇌ N-Acetyl-L-glutamyl 5-phosphate + H+ + NADPH in the cytosol. N-acetyl-g-glutamyl-phosphate reductase (EC 1.2.1.38), encoded by WP_058031083.1.
- N-Acetyl-L-glutamate 5-semialdehyde + H2O → Acetate + L-Glutamate 5-semialdehyde in the cytosol. N-acetylornithine deacetylase, encoded by WP_058031084.1.
- L-Glutamate 5-semialdehyde → 1-Pyrroline-5-carboxylate + H+ + H2O in the cytosol. L-glutamate 5-semialdehyde dehydratase (spontaneous), spontaneous (no gene).
- 1-Pyrroline-5-carboxylate + 2 H2O + NAD+ → L-Glutamate + H+ + NADH in the cytosol. 1-pyrroline-5-carboxylate dehydrogenase (EC 1.5.1.12), encoded by WP_058029013.1.
- Acetyl-CoA + L-Glutamate → N-Acetyl-L-glutamate + CoA + H+ in the cytosol. N-acetylglutamate synthase (EC 2.3.1.1), encoded by WP_058030408.1 or WP_058031411.1.
- N-Acetyl-L-glutamate + ATP → N-Acetyl-L-glutamyl 5-phosphate + ADP in the cytosol. Acetylglutamate kinase (EC 2.7.2.8), encoded by WP_058031082.1.
- ATP + L-Glutamate → ADP + L-Glutamate 5-phosphate in the cytosol. Glutamate 5-kinase (EC 2.7.2.11), encoded by WP_058031533.1 or WP_058031987.1.
- L-Glutamate 5-phosphate + H+ + NADPH → L-Glutamate 5-semialdehyde + NADP+ + Phosphate in the cytosol. Glutamate-5-semialdehyde dehydrogenase (EC 1.2.1.41), encoded by WP_058031986.1.
- 1-Pyrroline-5-carboxylate + 2 H+ + NADPH → NADP+ + L-Proline in the cytosol. Pyrroline-5-carboxylate reductase (EC 1.5.1.2), encoded by WP_058030653.1.
- FAD + L-Proline → 1-Pyrroline-5-carboxylate + FADH2 + H+ in the cytosol. Proline dehydrogenase (EC 1.5.99.8), encoded by WP_058029013.1.
- 2-Oxoglutarate + N2-Succinyl-L-ornithine → L-Glutamate + N2-Succinyl-L-glutamate 5-semialdehyde in the cytosol. Succinylornithine transaminase (EC 2.6.1.81), encoded by WP_058031124.1 or WP_058032045.1 or WP_058032469.1.
- H2O + NAD+ + N2-Succinyl-L-glutamate 5-semialdehyde → 2 H+ + NADH + N2-Succinyl-L-glutamate in the cytosol. Succinylglutamic semialdehyde dehydrogenase (EC 1.2.1.71), encoded by WP_058031122.1.
- H2O + N2-Succinyl-L-glutamate → L-Glutamate + Succinate in the cytosol. Succinylglutamate desuccinylase (EC 3.5.1.96), encoded by WP_058029908.1.
- ATP + Reduced glutathione + Spermidine → ADP + Glutathionylspermidine + H+ + Phosphate in the cytosol. Glutathionylspermidine synthetase (EC 6.3.1.8, 6.3.1.9), encoded by WP_058030215.1.
- Glutathionylspermidine + H2O → Reduced glutathione + Spermidine in the cytosol. Glutathionylspermidine amidase (EC 3.5.1.-, 3.5.1.78), encoded by WP_058030215.1.
- L-Arginine + Succinyl-CoA → CoA + H+ + N2-Succinyl-L-arginine in the cytosol. Arginine succinyltransferase (EC 2.3.1.109), encoded by WP_058031123.1.
- 2 H+ + 2 H2O + N2-Succinyl-L-arginine → CO2 + 2 Ammonium + N2-Succinyl-L-ornithine in the cytosol. Succinylarginine dihydrolase (EC 3.5.3.23), encoded by WP_058032045.1 or WP_058032469.1.
- Ornithine → Ammonium + L-Proline in the cytosol. Ornithine cyclodeaminase (EC 4.3.1.12), encoded by WP_058029917.1 or WP_083496571.1.
- H+ + Ornithine → CO2 + Putrescine in the cytosol. Ornithine Decarboxylase (EC 4.1.1.17), encoded by WP_058028761.1.
- S-Adenosyl-L-methionine + H+ → S-Adenosylmethioninamine + CO2 in the cytosol. Adenosylmethionine decarboxylase (EC 4.1.1.50), encoded by WP_058028911.1 or WP_058031119.1.
- H2O + L-Prolinylglycine → Glycine + L-Proline in the cytosol. Aminopeptidase (pro-gly), encoded by WP_058028838.1 or WP_058029956.1 or WP_058030939.1 or WP_058032589.1.
- L-Arginine + H+ → Agmatine + CO2 in the periplasm. Arginine decarboxylase (EC 4.1.1.19), encoded by WP_058031634.1.
- 2 ATP + L-Glutamine + H2O + Bicarbonate → 2 ADP + Carbamoyl phosphate + L-Glutamate + 2 H+ + Phosphate in the cytosol. Carbamoyl-phosphate synthase (glutamine-hydrolysing) (EC 6.3.5.5), encoded by WP_058030557.1 or WP_058030558.1 or WP_058030901.1 or (WP_058030557.1 and WP_058030558.1).
- H2O + NAD+ + Succinic semialdehyde → 2 H+ + NADH + Succinate in the cytosol. Succinate-semialdehyde dehydrogenase (NAD) (EC 1.2.1.24), encoded by WP_058031044.1.
- H2O + NADP+ + Succinic semialdehyde → 2 H+ + NADPH + Succinate in the cytosol. Succinate-semialdehyde dehydrogenase (NADP) (EC 1.2.1.79), encoded by WP_058030414.1 or WP_058031044.1.

Genes: WP_058031082.1, WP_058030408.1, WP_058031411.1, WP_058031084.1, WP_058031124.1, WP_058032469.1, WP_058028911.1, WP_058031119.1, WP_058031633.1, WP_058032592.1, WP_058031083.1, WP_058028838.1, WP_058029956.1, WP_058030939.1, WP_058032589.1, WP_058031324.1, WP_058031634.1, WP_058031079.1, WP_058031080.1, WP_058031123.1, WP_058030557.1, WP_058030558.1, WP_058030901.1, WP_058031986.1, WP_058031533.1, WP_058031987.1, WP_058030215.1, WP_058028486.1, WP_058030921.1, WP_058028481.1, WP_058028480.1, WP_058031081.1, WP_058029917.1, WP_083496571.1, WP_058028761.1, WP_058029013.1, WP_058030653.1, WP_058032045.1, WP_058029908.1, WP_058031122.1, WP_058031325.1, WP_083496500.1, WP_058031044.1, WP_058030414.1